# RNA polymerase - Aedes aegypti (yellow fever mosquito)
KEGG pathway aag03020
Organism: Aedes aegypti (yellow fever mosquito) (Eukaryotes > Animals > Insects > Diptera)
Projected from a reference pathway through KEGG orthologs, so not all of it need apply to this organism.
Class: Genetic Information Processing > Transcription

Genes:
* RpII140 (23687633): DNA-directed RNA polymerase II subunit RPB2 [K03010; EC 2.7.7.6]
* RpII215 (23687783): DNA-directed RNA polymerase II subunit RPB1 [K03006; EC 2.7.7.6]
* RpII33 (5571035): DNA-directed RNA polymerase II subunit RPB3 [K03011]
* Rpb11 (5578426): DNA-directed RNA polymerase II subunit RPB11 [K03008]
* Polr2D (5568219): DNA-directed RNA polymerase II 16 kDa polypeptide [K03012]
* Rpb7 (5577990): DNA-directed RNA polymerase II subunit RPB7 [K03015]
* RpII15 (5572447): DNA-directed RNA polymerase II subunit RPB9 [K03017]
* Polr2M (5580159): uncharacterized protein LOC5580159 [K21987]
* RpIII128 (23687576): DNA-directed RNA polymerase III subunit RPC2 [K03021; EC 2.7.7.6]
* Polr3A (5573621): DNA-directed RNA polymerase III subunit RPC1 [K03018; EC 2.7.7.6]
* l(2)37Cg (5565516): probable DNA-directed RNA polymerases I and III subunit RPAC2 [K03020]
* Polr1C (5569369): DNA-directed RNA polymerases I and III subunit RPAC1 [K03027]
* 110681535: DNA-directed RNA polymerase III subunit RPC3-like [K03023]
* 5569233: DNA-directed RNA polymerase III subunit RPC3 [K03023]
* RpIIIC53 (5571078): DNA-directed RNA polymerase III subunit RPC4 [K03026]
* 5566330: LOW QUALITY PROTEIN: titin [K14721]
* Polr3E (5575240): DNA-directed RNA polymerase III subunit RPC5 isoform X2 [K14721]
* Polr3F (5578998): probable DNA-directed RNA polymerase III subunit RPC6 [K03025]
* Polr3G (5571615): DNA-directed RNA polymerase III subunit RPC7 [K03024]
* Polr3H (5575482): DNA-directed RNA polymerase III subunit RPC8 [K03022]
* Polr3I (110675293): DNA-directed RNA polymerase III subunit RPC9 isoform X1 [K25304]
* Polr3K (5570510): DNA-directed RNA polymerase III subunit RPC10 [K03019]
* RpI135 (23687430): DNA-directed RNA polymerase I subunit RPA2 [K03002; EC 2.7.7.6]
* RpI1 (5577281): DNA-directed RNA polymerase I subunit RPA1 [K02999; EC 2.7.7.6]
* RpI12 (5573371): DNA-directed RNA polymerase I subunit RPA12 [K03000]
* Polr1F (5570990): myosin-10 [K03004]
* 110674739: uncharacterized protein LOC110674739 [K03005]
* Rpb5 (5574369): DNA-directed RNA polymerases I, II, and III subunit RPABC1 [K03013]
* RpII18 (5578487): DNA-directed RNA polymerases I, II, and III subunit RPABC2 [K03014]
* Rpb8 (5565447): DNA-directed RNA polymerases I, II, and III subunit RPABC3 [K03016]
* Rpb12 (23687737): DNA-directed RNA polymerases I, II, and III subunit RPABC4 [K03009]
* Rpb10 (5565337): DNA-directed RNA polymerases I, II, and III subunit RPABC5 [K03007]
